A KEGG organism pathway
Organism: Gimesia maris (Prokaryotes > Bacteria > Planctomycetota > Gimesia)
Projected from a reference pathway through KEGG orthologs, so not all of it need apply to this organism.

## Reactions
Trinitrotoluene => 4-Hydroxylamino-2,6-dinitrotoluene. Trinitrotoluene + 2 NADPH + 2 H+ <=> 4-Hydroxylamino-2,6-dinitrotoluene + 2 NADP+ + H2O (R08014, EC 1.-.-.-). Catalysed by N-ethylmaleimide reductase: nemA (GmarT_53810).
Trinitrotoluene => 4-Hydroxylamino-2,6-dinitrotoluene. Trinitrotoluene + 2 NADH + 2 H+ <=> 4-Hydroxylamino-2,6-dinitrotoluene + 2 NAD+ + H2O (R08017, EC 1.-.-.-). Catalysed by N-ethylmaleimide reductase: nemA.
Trinitrotoluene => 2-Hydroxylamino-4,6-dinitrotoluene. Trinitrotoluene + 2 NADH + 2 H+ <=> 2-Hydroxylamino-4,6-dinitrotoluene + 2 NAD+ + H2O (R08042, EC 1.-.-.-). Catalysed by N-ethylmaleimide reductase: nemA.

The pathway described above: Nitrotoluene degradation - Gimesia maris
KEGG pathway gmr00633
Class: Metabolism > Xenobiotics biodegradation and metabolism
